MapMan bin: Coenzyme metabolism > tetrahydrofolate metabolism > pterin biosynthesis
Species: Elaeis guineensis
Database: MapMan bin assignment (PLAZA 5.0)
Identifier: 7.5.2
Parent bin: Coenzyme metabolism > tetrahydrofolate metabolism
Child terms with annotated genes: Coenzyme metabolism > tetrahydrofolate metabolism > pterin biosynthesis > GTP-cyclohydrolase (GCH1) (2); Coenzyme metabolism > tetrahydrofolate metabolism > pterin biosynthesis > dihydroneopterin aldolase (2)

Coenzyme metabolism > tetrahydrofolate metabolism > pterin biosynthesis > GTP-cyclohydrolase (GCH1) (2):
- p5.00_sc00228_p0013
- p5.00_sc00307_p0008

Coenzyme metabolism > tetrahydrofolate metabolism > pterin biosynthesis > dihydroneopterin aldolase (2):
- p5.00_sc00010_p0161
- p5.00_sc00042_p0153
